Mismatch repair - Mesoplasma syrphidae
KEGG pathway msyr03430
Organism: Mesoplasma syrphidae (Prokaryotes > Bacteria > Mycoplasmatota > Mesoplasma)
Genes are placed on KEGG's reference pathway by orthology. The organism may not use every step.
Class: Genetic Information Processing > Replication and repair

DNA mismatch repair (MMR) is a highly conserved biological pathway that plays a key role in maintaining genomic stability. MMR corrects DNA mismatches generated during DNA replication, thereby preventing mutations from becoming permanent in dividing cells. MMR also suppresses homologous recombination and was recently shown to play a role in DNA damage signaling. Defects in MMR are associated with genome-wide instability, predisposition to certain types of cancer including HNPCC, resistance to certain chemotherapeutic agents, and abnormalities in meiosis and sterility in mammalian systems. The Escherichia coli MMR pathway has been extensively studied and is well characterized. In E. coli, the mismatch-activated MutS-MutL-ATP complex licenses MutH to incise the nearest unmethylated GATC sequence. UvrD and an exonuclease generate a gap. This gap is filled by pol III and DNA ligase. The GATC sites are then methylated by Dam. Several human MMR proteins have been identified based on their homology to E. coli MMR proteins. These include human homologs of MutS and MutL. Although E. coli MutS and MutL proteins are homodimers, human MutS and MutL homologs are heterodimers. The role of hemimethylated dGATC sites as a signal for strand discrimination is not conserved from E. coli to human. Human MMR is presumed to be nick-directed in vivo, and is thought to discriminate daughter and template strands using a strand-specific nick.

[Genes]
- CXP39_03405: AAA family ATPase [K03657; EC 5.6.2.4]
- CXP39_03830: single-stranded DNA-binding protein [K03111]
- CXP39_00930: DNA polymerase III subunit alpha [K02337; EC 2.7.7.7]
- CXP39_01650: PolC-type DNA polymerase III [K03763; EC 2.7.7.7]
- dnaN (CXP39_00010): DNA polymerase III subunit beta [K02338; EC 2.7.7.7]
- dnaX (CXP39_03905): DNA polymerase III, subunit gamma and tau [K02343; EC 2.7.7.7]
- holA (CXP39_02155): DNA polymerase III subunit delta [K02340; EC 2.7.7.7]
- CXP39_03890: DNA polymerase III subunit delta [K02341; EC 2.7.7.7]
- ligA (CXP39_03375): NAD-dependent DNA ligase LigA [K01972; EC 6.5.1.2]
- CXP39_03280: modification methylase [K06223; EC 2.1.1.72]
